Sulfur relay system - Acinetobacter equi
KEGG pathway aei04122
Organism: Acinetobacter equi (Prokaryotes > Bacteria > other Gammaproteobacteria > Acinetobacter)
Genes are placed on KEGG's reference pathway by orthology. The organism may not use every step.
Only part of this genome's gene assignments is listed here.
Class: Genetic Information Processing > Folding, sorting and degradation

[Interactions and regulation (reference wiring, genes placed by orthology)]
AOY20_12015 [iscS] activates AOY20_04460 [TST].
AOY20_12015 [iscS] activates AOY20_13490 [tusA].
AOY20_12015 [iscS] activates AOY20_09475 [moeB]/AOY20_09955 [moeB].

[Genes]
mnmA (AOY20_08510): tRNA 2-thiouridylase [K00566; EC 2.8.1.13]
AOY20_04460: thiosulfate sulfurtransferase [K01011; EC 2.8.1.1, 2.8.1.2]
AOY20_13005: thiamine biosynthesis protein ThiF [K03154]
AOY20_09395: hypothetical protein [K03635; EC 2.8.1.12]
moaC (AOY20_09385): molybdenum cofactor biosynthesis protein MoaC [K03637; EC 4.6.1.17]
AOY20_09465: cyclic pyranopterin phosphate synthase MoaA [K03639; EC 4.1.99.22]
mogA (AOY20_09410): molybdenum cofactor biosynthesis protein MogA [K03831; EC 2.7.7.75]
AOY20_13490: SirA-like protein [K04085; EC 2.8.1.-]
AOY20_12015: cysteine desulfurase IscS [K04487; EC 2.8.1.7]
AOY20_09475: hypothetical protein [K21029; EC 2.7.7.80]
AOY20_09955: molybdopterin biosynthesis protein [K21029; EC 2.7.7.80]
